A KEGG organism pathway
Organism: Xanthomonas hydrangeae (Prokaryotes > Bacteria > other Gammaproteobacteria > Xanthomonas)
The steps and any description are KEGG's general ones. This genome's genes are matched to them by orthology.

[Reaction sequence 1]
Step 1: L-Glutamate => L-Glutamyl 5-phosphate. ATP + L-Glutamate <=> ADP + L-Glutamyl 5-phosphate (R00239, EC 2.7.2.11). Catalysed by glutamate 5-kinase: proB (LMG31886_19320).
Step 2: L-Glutamyl 5-phosphate => L-Glutamate 5-semialdehyde. L-Glutamate 5-semialdehyde + Orthophosphate + NADP+ <=> L-Glutamyl 5-phosphate + NADPH + H+ (R03313, EC 1.2.1.41). Catalysed by glutamate-5-semialdehyde dehydrogenase: proA (LMG31886_19330).
Step 3: L-Glutamate 5-semialdehyde <=> (S)-1-Pyrroline-5-carboxylate. L-Glutamate 5-semialdehyde <=> (S)-1-Pyrroline-5-carboxylate + H2O (R03314). Non-enzymatic.
Step 4: (S)-1-Pyrroline-5-carboxylate <=> L-Proline. L-Proline + NADP+ <=> (S)-1-Pyrroline-5-carboxylate + NADPH + H+ (R01251, EC 1.5.1.2). Catalysed by pyrroline-5-carboxylate reductase: proC_2 (LMG31886_14270).

[Reaction sequence 2]
Step 1: L-Proline => (S)-1-Pyrroline-5-carboxylate. L-Proline + Quinone <=> (S)-1-Pyrroline-5-carboxylate + Hydroquinone (R01253, EC 1.5.5.2). Catalysed by RHH-type transcriptional regulator, proline utilization regulon repressor / proline dehydrogenase / delta 1-pyrroline-5-carboxylate dehydrogenase: putA (LMG31886_40270).
Step 2: (S)-1-Pyrroline-5-carboxylate <=> L-Glutamate 5-semialdehyde. L-Glutamate 5-semialdehyde <=> (S)-1-Pyrroline-5-carboxylate + H2O (R03314). Non-enzymatic.
Step 3: L-Glutamate 5-semialdehyde => L-Glutamate. L-Glutamate 5-semialdehyde + NADP+ + H2O <=> L-Glutamate + NADPH + H+ (R13148, EC 1.2.1.88). Catalysed by RHH-type transcriptional regulator, proline utilization regulon repressor / proline dehydrogenase / delta 1-pyrroline-5-carboxylate dehydrogenase: putA.

[Reaction sequence 3 (genes listed for only part of it)]
Step 1: L-Arginine => Agmatine. L-Arginine <=> Agmatine + CO2 (R00566, EC 4.1.1.19). Catalysed by arginine decarboxylase: speA (LMG31886_40590).
Step 2: Agmatine => Putrescine. Reaction R01157. No gene is listed for this step.
Step 3: New starting compound: S-Adenosyl-L-methionine => S-Adenosylmethioninamine. S-Adenosyl-L-methionine + H+ <=> S-Adenosylmethioninamine + CO2 (R00178, EC 4.1.1.50). Catalysed by S-adenosylmethionine decarboxylase: speD (LMG31886_05660).
Step 4: S-Adenosylmethioninamine + Putrescine => Spermidine. S-Adenosylmethioninamine + Putrescine <=> 5'-Methylthioadenosine + Spermidine (R01920, EC 2.5.1.16). Catalysed by spermidine synthase: speE_1 (LMG31886_27300), speE_2 (LMG31886_40600).

[Reaction sequence 4 (genes listed for only part of it)]
Step 1: Putrescine => N-Acetylputrescine. Reaction R01156. No gene is listed for this step.
Step 2: N-Acetylputrescine => N4-Acetylaminobutanal. N-Acetylputrescine + H2O + Oxygen <=> N4-Acetylaminobutanal + Ammonia + Hydrogen peroxide (R04025, EC 1.4.3.4). Catalysed by monoamine oxidase: LMG31886_09550.
Step 3: N4-Acetylaminobutanal => 4-Acetamidobutanoate. N4-Acetylaminobutanal + NAD+ + H2O <=> 4-Acetamidobutanoate + NADH + H+ (R05050, EC 1.2.1.3). Catalysed by aldehyde dehydrogenase (NAD+): geoB (LMG31886_34610).
Step 4: 4-Acetamidobutanoate => 4-Aminobutanoate. Reaction R01987. No gene is listed for this step.

[Further reactions]
gamma-L-Glutamylputrescine => gamma-Glutamyl-gamma-aminobutyraldehyde. gamma-L-Glutamylputrescine + H2O + Oxygen <=> gamma-Glutamyl-gamma-aminobutyraldehyde + Ammonia + Hydrogen peroxide (R07415, EC 1.4.3.-). Catalysed by gamma-glutamylputrescine oxidase: puuB (LMG31886_18160).
(S)-1-Pyrroline-5-carboxylate <=> L-Proline. L-Proline + NAD+ <=> (S)-1-Pyrroline-5-carboxylate + NADH + H+ (R01248, EC 1.5.1.2). Catalysed by pyrroline-5-carboxylate reductase: proC_2.
L-Arginine => L-Ornithine. L-Arginine + H2O <=> L-Ornithine + Urea (R00551, EC 3.5.3.1). Catalysed by arginase: LMG31886_10940, rocF (LMG31886_41150).
4-Guanidinobutanamide => 4-Guanidinobutanoate. 4-Guanidinobutanamide + H2O <=> 4-Guanidinobutanoate + Ammonia (R03180, EC 3.5.1.4). Catalysed by amidase: QRSL1 (LMG31886_33450).
N-Carbamoylputrescine => Putrescine. N-Carbamoylputrescine + H2O <=> Putrescine + CO2 + Ammonia (R01152, EC 3.5.1.53). Catalysed by N-carbamoylputrescine amidase: LMG31886_19720.
4-Aminobutyraldehyde => 4-Aminobutanoate. 4-Aminobutyraldehyde + NADP+ + H2O <=> 4-Aminobutanoate + NADPH + H+ (R01986, EC 1.2.1.3). Catalysed by aldehyde dehydrogenase (NAD+): geoB.
4-Aminobutyraldehyde => 4-Aminobutanoate. 4-Aminobutyraldehyde + NAD+ + H2O <=> 4-Aminobutanoate + NADH + H+ (R02549, EC 1.2.1.3). Catalysed by aldehyde dehydrogenase (NAD+): geoB.
Putrescine => 4-Aminobutyraldehyde. Putrescine + Pyruvate <=> 4-Aminobutyraldehyde + L-Alanine (R08714, EC 2.6.1.113). Catalysed by putrescine---pyruvate transaminase: spuC (LMG31886_18200).
Creatinine => N-Methylhydantoin. Creatinine + H2O <=> N-Methylhydantoin + Ammonia (R02922, EC 3.5.4.21). Catalysed by cytosine/creatinine deaminase: tadA_1 (LMG31886_07530).
L-Glutamate 5-semialdehyde => L-Glutamate. L-Glutamate 5-semialdehyde + NAD+ + H2O <=> L-Glutamate + NADH + H+ (R00245, EC 1.2.1.88). Catalysed by RHH-type transcriptional regulator, proline utilization regulon repressor / proline dehydrogenase / delta 1-pyrroline-5-carboxylate dehydrogenase: putA.
(S)-1-Pyrroline-5-carboxylate => L-Glutamate. (S)-1-Pyrroline-5-carboxylate + NAD+ + 2 H2O <=> L-Glutamate + NADH + H+ (R00707, EC 1.2.1.88). Catalysed by RHH-type transcriptional regulator, proline utilization regulon repressor / proline dehydrogenase / delta 1-pyrroline-5-carboxylate dehydrogenase: putA.
L-Proline => Hydroxyproline. L-Proline + 2-Oxoglutarate + Oxygen <=> Hydroxyproline + Succinate + CO2 (R01252, EC 1.14.11.2). Catalysed by prolyl 4-hydroxylase: LMG31886_08070, LMG31886_29730.
L-1-Pyrroline-3-hydroxy-5-carboxylate => Hydroxyproline. Hydroxyproline + NAD+ <=> L-1-Pyrroline-3-hydroxy-5-carboxylate + NADH + H+ (R03291, EC 1.5.1.2). Catalysed by pyrroline-5-carboxylate reductase: proC_2.
L-1-Pyrroline-3-hydroxy-5-carboxylate => Hydroxyproline. Hydroxyproline + NADP+ <=> L-1-Pyrroline-3-hydroxy-5-carboxylate + NADPH + H+ (R03293, EC 1.5.1.2). Catalysed by pyrroline-5-carboxylate reductase: proC_2.
L-4-Hydroxyglutamate semialdehyde => L-erythro-4-Hydroxyglutamate. L-erythro-4-Hydroxyglutamate + NADH + H+ <=> L-4-Hydroxyglutamate semialdehyde + NAD+ + H2O (R05051, EC 1.2.1.88). Catalysed by RHH-type transcriptional regulator, proline utilization regulon repressor / proline dehydrogenase / delta 1-pyrroline-5-carboxylate dehydrogenase: putA.
L-1-Pyrroline-3-hydroxy-5-carboxylate => L-erythro-4-Hydroxyglutamate. L-1-Pyrroline-3-hydroxy-5-carboxylate + NAD+ + 2 H2O <=> L-erythro-4-Hydroxyglutamate + NADH + H+ (R04444, EC 1.2.1.88). Catalysed by RHH-type transcriptional regulator, proline utilization regulon repressor / proline dehydrogenase / delta 1-pyrroline-5-carboxylate dehydrogenase: putA.
L-1-Pyrroline-3-hydroxy-5-carboxylate => L-erythro-4-Hydroxyglutamate. L-1-Pyrroline-3-hydroxy-5-carboxylate + NADP+ + 2 H2O <=> L-erythro-4-Hydroxyglutamate + NADPH + H+ (R04445, EC 1.2.1.88). Catalysed by RHH-type transcriptional regulator, proline utilization regulon repressor / proline dehydrogenase / delta 1-pyrroline-5-carboxylate dehydrogenase: putA.
Peptide => L-Proline. Peptide + H2O <=> L-Proline + Peptide (R00135, EC 3.4.11.5). Catalysed by proline iminopeptidase: pip (LMG31886_34320).

The pathway described above: Arginine and proline metabolism - Xanthomonas hydrangeae
KEGG pathway xhd00330
Class: Metabolism > Amino acid metabolism

[Modules complete in this genome]
Proline biosynthesis, glutamate => proline (M00015)
Proline degradation, proline => glutamate (M00970)
